KN539326.1_FG004 targets
Oryza longistaminata, PlantRegMap

Method: promoter motif matches that lie in conserved elements or pass the FunTFBS conservation filter

Targets with a functional binding site (FunTFBS) (22):
KN538684.1_FG211, KN538690.1_FG002, KN538728.1_FG006, KN538754.1_FG009, KN538785.1_FG010, KN538800.1_FG047, KN538808.1_FG040, KN539167.1_FG015, KN539179.1_FG003, KN539310.1_FG011, KN539905.1_FG005, KN540098.1_FG003, KN540497.1_FG008, KN540516.1_FG007, KN540589.1_FG002, KN540780.1_FG001, KN540859.1_FG001, KN540859.1_FG002, KN540882.1_FG001, KN541130.1_FG003, KN541732.1_FG003, KN542668.1_FG001

Targets with a motif in a conserved element (28):
KN538687.1_FG017, KN538688.1_FG187, KN538699.1_FG043, KN538715.1_FG001, KN538756.1_FG060, KN538756.1_FG066, KN538766.1_FG044, KN538838.1_FG008, KN538870.1_FG020, KN538892.1_FG016, KN538919.1_FG003, KN538983.1_FG021, KN539027.1_FG014, KN539094.1_FG016, KN539110.1_FG001, KN539312.1_FG005, KN539420.1_FG004, KN539463.1_FG016, KN539881.1_FG006, KN539885.1_FG010, KN539910.1_FG002, KN540006.1_FG009, KN540760.1_FG002, KN540971.1_FG003, KN541509.1_FG004,
KN542379.1_FG001, KN542814.1_FG001, KN542907.1_FG001
